Protein lipoylation via endogenous pathway in Massilia glaciei

Class: Protein modification. Proteins placed by automatic annotation (unreviewed entries).

Sub-pathway: protein N(6)-(lipoyl)lysine from octanoyl-[acyl-carrier-protein]
Step 1 of 2: lipoyl(octanoyl) transferase (EC 2.3.1.181). Genes: lipB (C7C56_021205, A0A2U2HFP5)
  octanoyl-[ACP] + L-lysyl-[protein] = N(6)-octanoyl-L-lysyl-[protein] + holo-[ACP] + H(+) [RHEA:17665]
Step 2 of 2: lipoyl synthase (EC 2.8.1.8). Genes: lipA (C7C56_021210, A0A2U2HFP2)
  [[Fe-S] cluster scaffold protein carrying a second [4Fe-4S](2+) cluster] + N(6)-octanoyl-L-lysyl-[protein] + 2 oxidized [2Fe-2S]-[ferredoxin] + 2 S-adenosyl-L-methionine + 4 H(+) = [[Fe-S] cluster scaffold protein] + N(6)-[(R)-dihydrolipoyl]-L-lysyl-[protein] + 4 Fe(3+) + 2 hydrogen sulfide + 2 5'-deoxyadenosine + 2 L-methionine + 2 reduced [2Fe-2S]-[ferredoxin] [RHEA:16585]
